# Hedgehog signaling pathway - fly - Ceratosolen solmsi marchali (fig wasp)
KEGG pathway csol04341
Organism: Ceratosolen solmsi marchali (fig wasp) (Eukaryotes > Animals > Insects > Hymenoptera)
Genes are placed on KEGG's reference pathway by orthology. The organism may not use every step.
Class: Environmental Information Processing > Signal transduction

[Interactions and regulation (reference wiring, genes placed by orthology)]
- ptc inhibits smo.
- hh binds 105367845 [BOI].
- hh activates ptc by binding.
- 105367845 [BOI] binds ptc.
- Su(fu) binds ci.
- cos binds ci, fu, Pka-C1/105359234 [PKA], gish/105367410 [CSNK1A]/105366972 [CSNK1E] and 105361003 [GSK3B].
- 105361003 [GSK3B] activates ci by phosphorylation.
- gish/105367410 [CSNK1A]/105366972 [CSNK1E] activates ci by phosphorylation.
- Pka-C1/105359234 [PKA] activates ci by phosphorylation.
- Smurf activates ptc.
- fu inhibits Su(fu).
- fu activates cos and ci by phosphorylation.
- Su(fu) inhibits ci.
- cos binds smo.
- gish/105367410 [CSNK1A]/105366972 [CSNK1E] activates smo by phosphorylation.
- Pka-C1/105359234 [PKA] activates smo by phosphorylation.
- Gprk2 activates smo by phosphorylation.
- The complex of slmb + Cul1 + 105363500 [SKP1]/105366814 [SKP1] + Roc1a ubiquitinates ci.
- ci represses expression of 105368563 [SPOP]/105360636 [SPOP]/105362225 [SPOP], ptc, 105363714 [BMP4] and 105366777 [EN].
- The complex of Cul3 + 105368563 [SPOP]/105360636 [SPOP]/105362225 [SPOP] ubiquitinates ci.
- ci induces expression of 105368563 [SPOP]/105360636 [SPOP]/105362225 [SPOP], ptc, 105363714 [BMP4] and 105366777 [EN].

[Genes]
- ptc (105367356): LOW QUALITY PROTEIN: protein patched [K06225]
- smo (105359747): protein smoothened [K06226]
- cos (105360641): kinesin-like protein costa [K06227]
- fu (105366458): serine/threonine-protein kinase fused [K06228; EC 2.7.11.1]
- 105359234: cAMP-dependent protein kinase catalytic subunit-like [K04345; EC 2.7.11.11]
- Pka-C1 (105362910): cAMP-dependent protein kinase catalytic subunit [K04345; EC 2.7.11.11]
- 105367410: casein kinase I isoform alpha-like [K08957; EC 2.7.11.1]
- gish (105362163): casein kinase I isoform gamma-2 isoform X1 [K08958; EC 2.7.11.1]
- 105366972: casein kinase I isoform epsilon-like [K08960; EC 2.7.11.1]
- 105361003: glycogen synthase kinase-3 beta isoform X1 [K03083; EC 2.7.11.26]
- ci (105364605): transcriptional activator GLI3-like [K16799]
- Su(fu) (105361991): suppressor of fused homolog [K06229]
- slmb (105367293): beta-TrCP [K03362]
- Cul1 (105369019): cullin-1 [K03347]
- 105363500: S-phase kinase-associated protein 1-like [K03094]
- 105366814: S-phase kinase-associated protein 1 isoform X1 [K03094]
- Roc1a (105361251): RING-box protein 1A [K03868; EC 2.3.2.32]
- 105368563: TD and POZ domain-containing protein 2-like [K10523]
- 105360636: speckle-type POZ protein-like [K10523]
- 105362225: LOW QUALITY PROTEIN: speckle-type POZ protein-like [K10523]
- 105363714: protein decapentaplegic-like [K04662]
- 105366777: homeobox protein engrailed-1a-like [K09319]
- hh (105368170): sonic hedgehog protein [K06224]
- rasp (105367224): protein-cysteine N-palmitoyltransferase Rasp [K24678; EC 2.3.1.-]
- 105367845: interference hedgehog-like isoform X1 [K20245]
- Smurf (105362528): E3 ubiquitin-protein ligase SMURF2 [K04678; EC 2.3.2.26]
- Gprk2 (105363233): G protein-coupled receptor kinase 2 isoform X1 [K08291; EC 2.7.11.16]
- Cul3 (105368316): cullin-3 isoform X1 [K03869]
